Fatty acid biosynthesis in Amycolatopsis suaedae

Class: Lipid metabolism. Proteins placed by automatic annotation (unreviewed entries).

Member: beta-ketoacyl-[acyl-carrier-protein] synthase III (EC 2.3.1.180). Genes: fabH (EWH70_08340, A0A4Q7JC50)
  malonyl-[ACP] + acetyl-CoA + H(+) = 3-oxobutanoyl-[ACP] + CO2 + CoA [RHEA:12080]
Member: beta-ketoacyl-[acyl-carrier-protein] synthase III (EC 2.3.1.180); branched-chain beta-ketoacyl-[acyl-carrier-protein] synthase (EC 2.3.1.300). Genes: fabH (EWH70_20615, A0A4Q7J761)
  malonyl-[ACP] + acetyl-CoA + H(+) = 3-oxobutanoyl-[ACP] + CO2 + CoA [RHEA:12080]
  2-methylpropanoyl-CoA + malonyl-[ACP] + H(+) = 4-methyl-3-oxopentanoyl-[ACP] + CO2 + CoA [RHEA:42268]
  3-methylbutanoyl-CoA + malonyl-[ACP] + H(+) = 5-methyl-3-oxohexanoyl-[ACP] + CO2 + CoA [RHEA:42272]
  (2S)-2-methylbutanoyl-CoA + malonyl-[ACP] + H(+) = (4S)-4-methyl-3-oxohexanoyl-[ACP] + CO2 + CoA [RHEA:42276]
Member: 3-oxoacyl-[acyl-carrier-protein] reductase (EC 1.1.1.100). Genes: fabG (EWH70_24740, A0A4Q7J2G8)
  a (3R)-hydroxyacyl-[ACP] + NADP(+) = a 3-oxoacyl-[ACP] + NADPH + H(+) [RHEA:17397]
Member: beta-ketoacyl-[acyl-carrier-protein] synthase I (EC 2.3.1.41); beta-ketoacyl-[acyl-carrier-protein] synthase II (EC 2.3.1.179). Genes: EWH70_08330 (A0A4V2EMF4)
  a fatty acyl-[ACP] + malonyl-[ACP] + H(+) = a 3-oxoacyl-[ACP] + holo-[ACP] + CO2 [RHEA:22836]
  (9Z)-hexadecenoyl-[ACP] + malonyl-[ACP] + H(+) = 3-oxo-(11Z)-octadecenoyl-[ACP] + holo-[ACP] + CO2 [RHEA:55040]
Other members. Genes: acpP (EWH70_08335, A0A4Q7JCV1)
